One subsystem of EMBL GEMs Pseudomonas jinjuensis JCM 21621, a genome-scale metabolic model of Pseudomonas jinjuensis JCM 21621: 50 reactions and 43 genes.
The model file names no subsystems; reactions are grouped by the subsystem or pathway that their identifiers have in BiGG, VMH, KEGG or MetaCyc, so a group may be only a fragment of its pathway.

reaction | equation | compartment | EC | gene rule | PMID
Acyl-CoA dehydrogenase (butanoyl-CoA) | Butanoyl-CoA + FAD <=> Crotonoyl-CoA + FADH2 | cytosol | 1.3.99.3 | WP_084309756.1 or WP_084310317.1 or WP_084310642.1 or WP_084310675.1 or WP_084311800.1 or WP_084313246.1 or WP_084314277.1 or WP_084314537.1 or WP_084314761.1 or WP_084315174.1 | -
3-hydroxyacyl-CoA dehydratase (3-hydroxybutanoyl-CoA) | (S)-3-Hydroxybutanoyl-CoA <=> Crotonoyl-CoA + H2O | cytosol | 4.2.1.55 | WP_084309753.1 or WP_084309807.1 or WP_084310006.1 or WP_084310223.1 or WP_084310514.1 or WP_084311910.1 or WP_084312014.1 or WP_084315200.1 | -
Acyl-CoA dehydrogenase (hexanoyl-CoA) | FAD + Hexanoyl-CoA (n-C6:0CoA) <=> FADH2 + Trans-Hex-2-enoyl-CoA | cytosol | 1.3.99.3 | WP_084309756.1 or WP_084310317.1 or WP_084310642.1 or WP_084310675.1 or WP_084311800.1 or WP_084313246.1 or WP_084314277.1 or WP_084314537.1 or WP_084314761.1 or WP_084315174.1 | -
3-hydroxyacyl-CoA dehydratase (3-hydroxyhexanoyl-CoA) | (S)-3-Hydroxyhexanoyl-CoA <=> H2O + Trans-Hex-2-enoyl-CoA | cytosol | 4.2.1.74 | WP_084309753.1 or WP_084309807.1 or WP_084310006.1 or WP_084310514.1 or WP_084311910.1 or WP_084312014.1 or WP_084314760.1 or WP_084315200.1 | -
Acyl-CoA dehydrogenase (octanoyl-CoA) | FAD + Octanoyl-CoA (n-C8:0CoA) <=> FADH2 + Trans-Oct-2-enoyl-CoA | cytosol | 1.3.99.3 | WP_084309756.1 or WP_084310317.1 or WP_084310642.1 or WP_084310675.1 or WP_084313246.1 or WP_084314277.1 or WP_084314537.1 or WP_084314761.1 or WP_084315174.1 | -
3-hydroxyacyl-CoA dehydratase (3-hydroxyoctanoyl-CoA) | (S)-3-Hydroxyoctanoyl-CoA <=> H2O + Trans-Oct-2-enoyl-CoA | cytosol | 4.2.1.74 | WP_084309753.1 or WP_084309807.1 or WP_084310006.1 or WP_084310514.1 or WP_084311910.1 or WP_084312014.1 or WP_084314760.1 or WP_084315200.1 | -
Acyl-CoA dehydrogenase (dodecanoyl-CoA) | Dodecanoyl-CoA (n-C12:0CoA) + FAD => Trans-Dodec-2-enoyl-CoA + FADH2 | cytosol | 1.3.99.3 | WP_084309756.1 or WP_084310317.1 or WP_084310642.1 or WP_084310675.1 or WP_084313246.1 or WP_084314277.1 or WP_084314537.1 or WP_084314761.1 or WP_084315174.1 | -
3-hydroxyacyl-CoA dehydratase (3-hydroxydodecanoyl-CoA) | (S)-3-Hydroxydodecanoyl-CoA <=> Trans-Dodec-2-enoyl-CoA + H2O | cytosol | 4.2.1.74 | WP_084309753.1 or WP_084309807.1 or WP_084310006.1 or WP_084310514.1 or WP_084311910.1 or WP_084312014.1 or WP_084315200.1 | -
Acyl-CoA dehydrogenase (tetradecanoyl-CoA) | FAD + Tetradecanoyl-CoA (n-C14:0CoA) <=> FADH2 + Trans-Tetradec-2-enoyl-CoA | cytosol | 1.3.99.3 | WP_084309756.1 or WP_084310317.1 or WP_084310642.1 or WP_084310675.1 or WP_084313246.1 or WP_084314277.1 or WP_084314537.1 or WP_084314761.1 or WP_084315174.1 | -
3-cis-2-trans-enoyl-CoA isomerase | Tetradecenoyl-CoA (n-C14:1CoA) <=> Trans-Tetradec-2-enoyl-CoA | cytosol | 5.3.3.8 | WP_084309807.1 or WP_084310514.1 or WP_084311473.1 or WP_084311910.1 or WP_084312014.1 or WP_084315200.1 | -
3-hydroxyacyl-CoA dehydratase (3-hydroxytetradecanoyl-CoA) | (S)-3-Hydroxytetradecanoyl-CoA <=> H2O + Trans-Tetradec-2-enoyl-CoA | cytosol | 4.2.1.74 | WP_084309753.1 or WP_084309807.1 or WP_084310006.1 or WP_084310514.1 or WP_084311910.1 or WP_084312014.1 or WP_084314760.1 or WP_084315200.1 | -
Acyl-CoA dehydrogenase (octadecanoyl-CoA) | FAD + Stearoyl-CoA (n-C18:0CoA) <=> FADH2 + Trans-Octadec-2-enoyl-CoA | cytosol | - | WP_084309756.1 or WP_084310317.1 or WP_084310642.1 or WP_084310675.1 or WP_084314277.1 or WP_084314537.1 or WP_084314761.1 or WP_084315174.1 | -
3-cis-2-trans-enoyl-CoA isomerase | Octadecenoyl-CoA (n-C18:1CoA) <=> Trans-Octadec-2-enoyl-CoA | cytosol | 5.3.3.8 | WP_084309807.1 or WP_084310514.1 or WP_084311473.1 or WP_084311910.1 or WP_084312014.1 or WP_084315200.1 | -
3-hydroxyacyl-CoA dehydratase (3-hydroxyoctadecanoyl-CoA) | (S)-3-Hydroxyoctadecanoyl-CoA <=> H2O + Trans-Octadec-2-enoyl-CoA | cytosol | 4.2.1.134 | WP_084309807.1 or WP_084310514.1 or WP_084311910.1 or WP_084312014.1 or WP_084315200.1 | -
3-cis-2-trans-enoyl-CoA isomerase | Hexadecenoyl-CoA (n-C16:1CoA) <=> Trans-Hexadec-2-enoyl-CoA | cytosol | 5.3.3.8 | WP_084309807.1 or WP_084310514.1 or WP_084311473.1 or WP_084311910.1 or WP_084312014.1 or WP_084315200.1 | -
Acyl-CoA dehydrogenase (hexadecanoyl-CoA) | FAD + Palmitoyl-CoA (n-C16:0CoA) <=> FADH2 + Trans-Hexadec-2-enoyl-CoA | cytosol | 1.3.99.3 | WP_084309756.1 or WP_084310317.1 or WP_084310642.1 or WP_084310675.1 or WP_084313246.1 or WP_084314277.1 or WP_084314537.1 or WP_084314761.1 or WP_084315174.1 | -
3-hydroxyacyl-CoA dehydratase (3-hydroxyhexadecanoyl-CoA) | (S)-3-Hydroxyhexadecanoyl-CoA <=> H2O + Trans-Hexadec-2-enoyl-CoA | cytosol | 4.2.1.74 | WP_084309753.1 or WP_084309807.1 or WP_084310006.1 or WP_084310514.1 or WP_084311910.1 or WP_084312014.1 or WP_084314760.1 or WP_084315200.1 | -
Acetyl-CoA C-acetyltransferase | 2 Acetyl-CoA <=> Acetoacetyl-CoA + CoA | cytosol | 2.3.1.9 | WP_084309696.1 or WP_084310513.1 or WP_084310924.1 or WP_084311232.1 or WP_084312658.1 or WP_084314068.1 or WP_084314099.1 or WP_084314156.1 or WP_084314211.1 | -
3-hydroxyacyl-CoA dehydrogenase (acetoacetyl-CoA) | Acetoacetyl-CoA + H+ + NADH <=> (S)-3-Hydroxybutanoyl-CoA + NAD+ | cytosol | 1.1.1.35 | WP_084310676.1 or WP_084314412.1 | -
3-hydroxyacyl-CoA dehydrogenase (acetoacetyl-CoA) | (S)-3-Hydroxybutanoyl-CoA + NAD+ => Acetoacetyl-CoA + H+ + NADH | cytosol | 1.1.1.35 | WP_084310006.1 or WP_084310223.1 or WP_084311473.1 or WP_084311798.1 | -
3-ketoacyl-CoA thiolase | Acetoacetyl-CoA + CoA => 2 Acetyl-CoA | cytosol | 2.3.1.9 | WP_084310007.1 or WP_084314068.1 or WP_084314156.1 or WP_090416024.1 | -
Acetyl-CoA C-acyltransferase (butanoyl-CoA) (r) | Acetyl-CoA + Butanoyl-CoA <=> 3-Oxohexanoyl-CoA + CoA | cytosol | 2.3.1.9 | WP_084309696.1 or WP_084310513.1 or WP_084314068.1 or WP_084314099.1 or WP_084314156.1 | -
3-hydroxyacyl-CoA dehydrogenase (3-oxohexanoyl-CoA) | 3-Oxohexanoyl-CoA + H+ + NADH <=> (S)-3-Hydroxyhexanoyl-CoA + NAD+ | cytosol | 1.1.1.35 | WP_084310676.1 or WP_084314412.1 | -
3-hydroxyacyl-CoA dehydrogenase (3-oxohexanoyl-CoA) | (S)-3-Hydroxyhexanoyl-CoA + NAD+ => 3-Oxohexanoyl-CoA + H+ + NADH | cytosol | 1.1.1.35 | WP_084310006.1 or WP_084311473.1 or WP_084311798.1 | -
Acetyl-CoA C-acyltransferase (hexanoyl-CoA) (r) | Acetyl-CoA + Hexanoyl-CoA (n-C6:0CoA) <=> 3-Oxooctanoyl-CoA + CoA | cytosol | 2.3.1.9 | WP_084309696.1 or WP_084310513.1 or WP_084314068.1 or WP_084314099.1 or WP_084314156.1 | -
3-hydroxyacyl-CoA dehydrogenase (3-oxooctanoyl-CoA) | 3-Oxooctanoyl-CoA + H+ + NADH <=> (S)-3-Hydroxyoctanoyl-CoA + NAD+ | cytosol | 1.1.1.35 | WP_084310676.1 or WP_084314412.1 | -
3-hydroxyacyl-CoA dehydrogenase (3-oxooctanoyl-CoA) | (S)-3-Hydroxyoctanoyl-CoA + NAD+ => 3-Oxooctanoyl-CoA + H+ + NADH | cytosol | 1.1.1.35 | WP_084310006.1 or WP_084311473.1 or WP_084311798.1 | -
Acetyl-CoA C-acyltransferase (octanoyl-CoA) (r) | Acetyl-CoA + Octanoyl-CoA (n-C8:0CoA) <=> 3-Oxodecanoyl-CoA + CoA | cytosol | 2.3.1.9 | WP_084309696.1 or WP_084310513.1 or WP_084314068.1 or WP_084314099.1 or WP_084314156.1 | -
3-hydroxyacyl-CoA dehydrogenase (3-oxodecanoyl-CoA) | 3-Oxodecanoyl-CoA + H+ + NADH <=> (S)-3-Hydroxydecanoyl-CoA + NAD+ | cytosol | 1.1.1.35 | WP_084310676.1 or WP_084314412.1 | -
3-hydroxyacyl-CoA dehydratase (3-hydroxydecanoyl-CoA) | (S)-3-Hydroxydecanoyl-CoA <=> Trans-Dec-2-enoyl-CoA + H2O | cytosol | 4.2.1.74 | WP_084309753.1 or WP_084309807.1 or WP_084310006.1 or WP_084310514.1 or WP_084311910.1 or WP_084312014.1 or WP_084314760.1 or WP_084315200.1 | -
Acyl-CoA dehydrogenase (decanoyl-CoA) | Decanoyl-CoA (n-C10:0CoA) + FAD <=> Trans-Dec-2-enoyl-CoA + FADH2 | cytosol | 1.3.99.3 | WP_084309756.1 or WP_084310317.1 or WP_084310642.1 or WP_084310675.1 or WP_084313246.1 or WP_084314277.1 or WP_084314537.1 or WP_084314761.1 or WP_084315174.1 | -
3-hydroxyacyl-CoA dehydrogenase (3-oxodecanoyl-CoA) | (S)-3-Hydroxydecanoyl-CoA + NAD+ => 3-Oxodecanoyl-CoA + H+ + NADH | cytosol | 1.1.1.35 | WP_084310006.1 or WP_084311473.1 or WP_084311798.1 | -
Acetyl-CoA C-acyltransferase (dodecanoyl-CoA) (r) | Acetyl-CoA + Dodecanoyl-CoA (n-C12:0CoA) <=> 3-Oxotetradecanoyl-CoA + CoA | cytosol | 2.3.1.9 | WP_084309696.1 or WP_084310513.1 or WP_084314068.1 or WP_084314099.1 or WP_084314156.1 | -
3-hydroxyacyl-CoA dehydrogenase (3-oxotetradecanoyl-CoA) | 3-Oxotetradecanoyl-CoA + H+ + NADH <=> (S)-3-Hydroxytetradecanoyl-CoA + NAD+ | cytosol | 1.1.1.35 | WP_084310676.1 or WP_084314412.1 | -
3-hydroxyacyl-CoA dehydrogenase (3-oxotetradecanoyl-CoA) | (S)-3-Hydroxytetradecanoyl-CoA + NAD+ => 3-Oxotetradecanoyl-CoA + H+ + NADH | cytosol | 1.1.1.35 | WP_084310006.1 or WP_084311473.1 or WP_084311798.1 | -
Acetyl-CoA C-acyltransferase (tetradecanoyl-CoA) (r) | Acetyl-CoA + Tetradecanoyl-CoA (n-C14:0CoA) <=> 3-Oxohexadecanoyl-CoA + CoA | cytosol | 2.3.1.9 | WP_084309696.1 or WP_084310513.1 or WP_084314068.1 or WP_084314099.1 or WP_084314156.1 | -
3-hydroxyacyl-CoA dehydrogenase (3-oxohexadecanoyl-CoA) | 3-Oxohexadecanoyl-CoA + H+ + NADH <=> (S)-3-Hydroxyhexadecanoyl-CoA + NAD+ | cytosol | 1.1.1.35 | WP_084310676.1 or WP_084314412.1 | -
3-hydroxyacyl-CoA dehydrogenase (3-oxohexadecanoyl-CoA) | (S)-3-Hydroxyhexadecanoyl-CoA + NAD+ => 3-Oxohexadecanoyl-CoA + H+ + NADH | cytosol | 1.1.1.35 | WP_084310006.1 or WP_084311473.1 or WP_084311798.1 | -
Acetyl-CoA acyltransferase (hexadecanoyl-CoA), (r) | 3-Oxooctadecanoyl-CoA + CoA <=> Acetyl-CoA + Palmitoyl-CoA (n-C16:0CoA) | cytosol | - | WP_084310513.1 or WP_084314068.1 or WP_084314099.1 or WP_084314156.1 | -
Acetyl-CoA carboxylase | Acetyl-CoA + ATP + Bicarbonate => ADP + H+ + Malonyl-CoA + Phosphate | cytosol | 6.4.1.2 | WP_084310045.1 and WP_084311387.1 and WP_084313353.1 and WP_084313354.1 | -
Malonyl-CoA-ACP transacylase | Acyl carrier protein + Malonyl-CoA <=> CoA + Malonyl-[acyl-carrier protein] | cytosol | 2.3.1.86 | WP_084315346.1 | -
Beta-ketoacyl-ACP synthase | Acetyl-ACP + H+ + Malonyl-[acyl-carrier protein] => Acyl carrier protein + Acetoacetyl-ACP + CO2 | cytosol | 2.3.1.86 | WP_084311690.1 or WP_084313804.1 or WP_084315121.1 | -
Acetyl-CoA ACP transacylase | Acyl carrier protein + Acetyl-CoA <=> Acetyl-ACP + CoA | cytosol | 2.3.1.86 | WP_084311690.1 or WP_084313804.1 or WP_084315121.1 or (WP_084313804.1 and WP_084315350.1) | -
Beta-ketoacyl-ACP synthase (2) | Acetyl-CoA + H+ + Malonyl-[acyl-carrier protein] => Acetoacetyl-ACP + CO2 + CoA | cytosol | 2.3.1.180 | WP_084311690.1 or WP_084313804.1 | -
Malonyl-ACP decarboxylase | H+ + Malonyl-[acyl-carrier protein] => Acetyl-ACP + CO2 | cytosol | 4.1.1.87 | WP_084311690.1 or WP_084313804.1 or WP_084315121.1 | -
Acetyl-CoA C-acyltransferase (decanoyl-CoA) (r) | 3-Oxododecanoyl-CoA + CoA => Acetyl-CoA + Decanoyl-CoA (n-C10:0CoA) | cytosol | 2.3.1.9 | WP_084309696.1 or WP_084310513.1 or WP_084314068.1 or WP_084314099.1 or WP_084314156.1 | -
3-hydroxyacyl-CoA dehydrogenase (3-oxododecanoyl-CoA) | 3-Oxododecanoyl-CoA + H+ + NADH <=> (S)-3-Hydroxydodecanoyl-CoA + NAD+ | cytosol | 1.1.1.35 | WP_084310676.1 or WP_084314412.1 | -
3-hydroxyacyl-CoA dehydrogenase (3-oxododecanoyl-CoA) | (S)-3-Hydroxydodecanoyl-CoA + NAD+ => 3-Oxododecanoyl-CoA + H+ + NADH | cytosol | 1.1.1.35 | WP_084310006.1 or WP_084311473.1 or WP_084311798.1 | -
3-hydroxyacyl-CoA dehydrogenase (3-oxooctadecanoyl-CoA), peroxisomal | 3-Oxooctadecanoyl-CoA + H+ + NADH <=> (S)-3-Hydroxyoctadecanoyl-CoA + NAD+ | cytosol | 1.1.1.35 | WP_084310676.1 or WP_084314412.1 | -
3-hydroxyacyl-CoA dehydrogenase (3-oxooctadecanoyl-CoA) | (S)-3-Hydroxyoctadecanoyl-CoA + NAD+ => 3-Oxooctadecanoyl-CoA + H+ + NADH | cytosol | 1.1.1.35 | WP_084311473.1 | -

Genes: WP_084309696.1, WP_084310513.1, WP_084310924.1, WP_084311232.1, WP_084312658.1, WP_084314068.1, WP_084314099.1, WP_084314156.1, WP_084314211.1, WP_084310045.1, WP_084311387.1, WP_084313353.1, WP_084313354.1, WP_084309756.1, WP_084310317.1, WP_084310642.1, WP_084310675.1, WP_084311800.1, WP_084313246.1, WP_084314277.1, WP_084314537.1, WP_084314761.1, WP_084315174.1, WP_084311690.1, WP_084313804.1, WP_084315121.1, WP_084315350.1, WP_084309807.1, WP_084310514.1, WP_084311473.1, WP_084311910.1, WP_084312014.1, WP_084315200.1, WP_084309753.1, WP_084310006.1, WP_084310223.1, WP_084314760.1, WP_084310676.1, WP_084314412.1, WP_084311798.1, WP_084310007.1, WP_090416024.1, WP_084315346.1

Subsystem: Membrane Lipid Metabolism